Pathway: Fatty acid degradation - Sinorhizobium fredii HH103
KEGG pathway sfh00071
Organism: Sinorhizobium fredii HH103 (Prokaryotes > Bacteria > Alphaproteobacteria > Sinorhizobium)
Projected from a reference pathway through KEGG orthologs, so not all of it need apply to this organism.
Class: Metabolism > Lipid metabolism

beta-Oxidation (module M00087, partly present)
1) Palmitoyl-CoA => trans-Hexadec-2-enoyl-CoA. Palmitoyl-CoA + FAD <=> trans-Hexadec-2-enoyl-CoA + FADH2 (R01279, EC 1.3.8.7). Catalysed by acyl-CoA dehydrogenase: SFHH103_02055, SFHH103_02516.
2) trans-Hexadec-2-enoyl-CoA <=> (S)-3-Hydroxyhexadecanoyl-CoA. (S)-3-Hydroxyhexadecanoyl-CoA <=> trans-Hexadec-2-enoyl-CoA + H2O (R04738, EC 4.2.1.17). Catalysed by enoyl-CoA hydratase: SFHH103_03967; 3-hydroxyacyl-CoA dehydrogenase / enoyl-CoA hydratase / 3-hydroxybutyryl-CoA epimerase: fadb1 (SFHH103_00188).
3) (S)-3-Hydroxyhexadecanoyl-CoA <=> 3-Oxopalmitoyl-CoA. (S)-3-Hydroxyhexadecanoyl-CoA + NAD+ <=> 3-Oxopalmitoyl-CoA + NADH + H+ (R04737, EC 1.1.1.35). Catalysed by 3-hydroxyacyl-CoA dehydrogenase / enoyl-CoA hydratase / 3-hydroxybutyryl-CoA epimerase: fadb1; 3-hydroxyacyl-CoA dehydrogenase: pimF (SFHH103_02459).
4) 3-Oxopalmitoyl-CoA <=> Tetradecanoyl-CoA + Acetyl-CoA. Reaction R03991. No gene is listed for this step.
5) Tetradecanoyl-CoA => trans-Tetradec-2-enoyl-CoA. Tetradecanoyl-CoA + FAD <=> trans-Tetradec-2-enoyl-CoA + FADH2 (R03990, EC 1.3.8.7). Catalysed by acyl-CoA dehydrogenase: SFHH103_02055, SFHH103_02516.
6) trans-Tetradec-2-enoyl-CoA <=> (S)-3-Hydroxytetradecanoyl-CoA. (S)-3-Hydroxytetradecanoyl-CoA <=> trans-Tetradec-2-enoyl-CoA + H2O (R04740, EC 4.2.1.17). Catalysed by enoyl-CoA hydratase: SFHH103_03967; 3-hydroxyacyl-CoA dehydrogenase / enoyl-CoA hydratase / 3-hydroxybutyryl-CoA epimerase: fadb1.
7) (S)-3-Hydroxytetradecanoyl-CoA <=> 3-Oxotetradecanoyl-CoA. (S)-3-Hydroxytetradecanoyl-CoA + NAD+ <=> 3-Oxotetradecanoyl-CoA + NADH (R04739, EC 1.1.1.35). Catalysed by 3-hydroxyacyl-CoA dehydrogenase / enoyl-CoA hydratase / 3-hydroxybutyryl-CoA epimerase: fadb1; 3-hydroxyacyl-CoA dehydrogenase: pimF.
8) 3-Oxotetradecanoyl-CoA <=> Lauroyl-CoA + Acetyl-CoA. Reaction R03858. No gene is listed for this step.
9) Lauroyl-CoA => 2-trans-Dodecenoyl-CoA. Lauroyl-CoA + FAD <=> 2-trans-Dodecenoyl-CoA + FADH2 (R03857, EC 1.3.8.7). Catalysed by acyl-CoA dehydrogenase: SFHH103_02055, SFHH103_02516.
10) 2-trans-Dodecenoyl-CoA <=> (S)-3-Hydroxydodecanoyl-CoA. (S)-3-Hydroxydodecanoyl-CoA <=> 2-trans-Dodecenoyl-CoA + H2O (R04170, EC 4.2.1.17). Catalysed by enoyl-CoA hydratase: SFHH103_03967; 3-hydroxyacyl-CoA dehydrogenase / enoyl-CoA hydratase / 3-hydroxybutyryl-CoA epimerase: fadb1.
11) (S)-3-Hydroxydodecanoyl-CoA <=> 3-Oxododecanoyl-CoA. (S)-3-Hydroxydodecanoyl-CoA + NAD+ <=> 3-Oxododecanoyl-CoA + NADH + H+ (R04741, EC 1.1.1.35). Catalysed by 3-hydroxyacyl-CoA dehydrogenase / enoyl-CoA hydratase / 3-hydroxybutyryl-CoA epimerase: fadb1; 3-hydroxyacyl-CoA dehydrogenase: pimF.
12) 3-Oxododecanoyl-CoA <=> Decanoyl-CoA + Acetyl-CoA. Reaction R04742. No gene is listed for this step.
13) Decanoyl-CoA => trans-Dec-2-enoyl-CoA. Decanoyl-CoA + FAD <=> trans-Dec-2-enoyl-CoA + FADH2 (R04754, EC 1.3.8.7). Catalysed by acyl-CoA dehydrogenase: SFHH103_02055, SFHH103_02516.
14) trans-Dec-2-enoyl-CoA <=> (S)-Hydroxydecanoyl-CoA. (S)-Hydroxydecanoyl-CoA <=> trans-Dec-2-enoyl-CoA + H2O (R04744, EC 4.2.1.17). Catalysed by enoyl-CoA hydratase: SFHH103_03967; 3-hydroxyacyl-CoA dehydrogenase / enoyl-CoA hydratase / 3-hydroxybutyryl-CoA epimerase: fadb1.
15) (S)-Hydroxydecanoyl-CoA <=> 3-Oxodecanoyl-CoA. (S)-Hydroxydecanoyl-CoA + NAD+ <=> 3-Oxodecanoyl-CoA + NADH + H+ (R04743, EC 1.1.1.35). Catalysed by 3-hydroxyacyl-CoA dehydrogenase: pimF.
16) 3-Oxodecanoyl-CoA <=> Octanoyl-CoA + Acetyl-CoA. Reaction R03778. No gene is listed for this step.
17) Octanoyl-CoA => trans-Oct-2-enoyl-CoA. Octanoyl-CoA + FAD <=> trans-Oct-2-enoyl-CoA + FADH2 (R03777, EC 1.3.8.7). Catalysed by acyl-CoA dehydrogenase: SFHH103_02055, SFHH103_02516.
18) trans-Oct-2-enoyl-CoA <=> (S)-3-Hydroxyoctanoyl-CoA. (S)-3-Hydroxyoctanoyl-CoA <=> trans-Oct-2-enoyl-CoA + H2O (R04746, EC 4.2.1.17). Catalysed by enoyl-CoA hydratase: SFHH103_03967; 3-hydroxyacyl-CoA dehydrogenase / enoyl-CoA hydratase / 3-hydroxybutyryl-CoA epimerase: fadb1.
19) (S)-3-Hydroxyoctanoyl-CoA <=> 3-Oxooctanoyl-CoA. (S)-3-Hydroxyoctanoyl-CoA + NAD+ <=> 3-Oxooctanoyl-CoA + NADH + H+ (R04745, EC 1.1.1.35). Catalysed by 3-hydroxyacyl-CoA dehydrogenase / enoyl-CoA hydratase / 3-hydroxybutyryl-CoA epimerase: fadb1; 3-hydroxyacyl-CoA dehydrogenase: pimF.
20) 3-Oxooctanoyl-CoA <=> Hexanoyl-CoA + Acetyl-CoA. Reaction R04747. No gene is listed for this step.
21) Hexanoyl-CoA => trans-Hex-2-enoyl-CoA. Hexanoyl-CoA + FAD <=> trans-Hex-2-enoyl-CoA + FADH2 (R04751, EC 1.3.8.7). Catalysed by acyl-CoA dehydrogenase: SFHH103_02055, SFHH103_02516.
22) trans-Hex-2-enoyl-CoA <=> (S)-Hydroxyhexanoyl-CoA. (S)-Hydroxyhexanoyl-CoA <=> trans-Hex-2-enoyl-CoA + H2O (R04749, EC 4.2.1.17). Catalysed by enoyl-CoA hydratase: SFHH103_03967; 3-hydroxyacyl-CoA dehydrogenase / enoyl-CoA hydratase / 3-hydroxybutyryl-CoA epimerase: fadb1.
23) (S)-Hydroxyhexanoyl-CoA <=> 3-Oxohexanoyl-CoA. (S)-Hydroxyhexanoyl-CoA + NAD+ <=> 3-Oxohexanoyl-CoA + NADH + H+ (R04748, EC 1.1.1.35). Catalysed by 3-hydroxyacyl-CoA dehydrogenase / enoyl-CoA hydratase / 3-hydroxybutyryl-CoA epimerase: fadb1; 3-hydroxyacyl-CoA dehydrogenase: pimF.
24) 3-Oxohexanoyl-CoA <=> Butanoyl-CoA + Acetyl-CoA. Acetyl-CoA + Butanoyl-CoA <=> CoA + 3-Oxohexanoyl-CoA (R01177, EC 2.3.1.9). Catalysed by acetyl-CoA C-acetyltransferase: fadA (SFHH103_00189), SFHH103_00563, SFHH103_03002, phbA (SFHH103_03290).
25) Butanoyl-CoA => Crotonoyl-CoA. Butanoyl-CoA + FAD <=> FADH2 + Crotonoyl-CoA (R01175, EC 1.3.8.7). Catalysed by acyl-CoA dehydrogenase: SFHH103_02055, SFHH103_02516.
26) Crotonoyl-CoA <=> (S)-3-Hydroxybutanoyl-CoA. (S)-3-Hydroxybutanoyl-CoA <=> Crotonoyl-CoA + H2O (R03026, EC 4.2.1.17). Catalysed by enoyl-CoA hydratase: SFHH103_03967; 3-hydroxyacyl-CoA dehydrogenase / enoyl-CoA hydratase / 3-hydroxybutyryl-CoA epimerase: fadb1.
27) (S)-3-Hydroxybutanoyl-CoA <=> Acetoacetyl-CoA. (S)-3-Hydroxybutanoyl-CoA + NAD+ <=> Acetoacetyl-CoA + NADH + H+ (R01975, EC 1.1.1.35). Catalysed by 3-hydroxyacyl-CoA dehydrogenase / enoyl-CoA hydratase / 3-hydroxybutyryl-CoA epimerase: fadb1; 3-hydroxyacyl-CoA dehydrogenase: pimF.
28) Acetoacetyl-CoA <=> Acetyl-CoA. 2 Acetyl-CoA <=> CoA + Acetoacetyl-CoA (R00238, EC 2.3.1.9). Catalysed by acetyl-CoA C-acetyltransferase: fadA, SFHH103_00563, SFHH103_03002, phbA.

Further reactions
Hexadecanoic acid <=> Palmitoyl-CoA. ATP + Hexadecanoic acid + CoA <=> AMP + Palmitoyl-CoA + Diphosphate (R01280, EC 6.2.1.3). Catalysed by long-chain-fatty-acid---CoA ligase: fadd1 (SFHH103_00113), SFHH103_05293.
(S)-3-Hydroxybutanoyl-CoA <=> (R)-3-Hydroxybutanoyl-CoA (R03276, EC 5.1.2.3). Catalysed by 3-hydroxyacyl-CoA dehydrogenase / enoyl-CoA hydratase / 3-hydroxybutyryl-CoA epimerase: fadb1.
Glutaryl-CoA => Crotonoyl-CoA. Glutaryl-CoA + FAD <=> FADH2 + Crotonoyl-CoA + CO2 (R02487, EC 1.3.8.6). Catalysed by glutaryl-CoA dehydrogenase: gcdH (SFHH103_05716).
Primary alcohol <=> Aldehyde. Primary alcohol + NAD+ <=> Aldehyde + NADH + H+ (R00623, EC 1.1.1.1). Catalysed by alcohol dehydrogenase: adh1 (SFHH103_00664); S-(hydroxymethyl)glutathione dehydrogenase / alcohol dehydrogenase: adhc1 (SFHH103_01113), adhC4 (SFHH103_04878), adhI1 (SFHH103_04903), SFHH103_05907; alcohol dehydrogenase, propanol-preferring: adha1 (SFHH103_00447), adha3 (SFHH103_00629).
Aldehyde <=> Fatty acid. Aldehyde + NAD+ + H2O <=> Fatty acid + NADH + H+ (R00631, EC 1.2.1.3). Catalysed by aldehyde dehydrogenase (NAD+): SFHH103_02402, SFHH103_05767, SFHH103_06186, SFHH103_06568.
Oxidized rubredoxin => Reduced rubredoxin. 2 Reduced rubredoxin + NAD+ + H+ <=> 2 Oxidized rubredoxin + NADH (R02000, EC 1.18.1.3). Catalysed by 3-phenylpropionate/trans-cinnamate dioxygenase ferredoxin reductase component: SFHH103_00473, mocF (SFHH103_04880), mocF (SFHH103_05517), SFHH103_06382.

Compounds on the reference map, across all species
CoA; Acetyl-CoA; Aldehyde; Butanoyl-CoA; Palmitoyl-CoA; Fatty acid; Primary alcohol; Acyl-carrier protein; Hexadecanoic acid; Acetoacetyl-CoA; Reduced rubredoxin; Oxidized rubredoxin; Glutarate; Hexadecanal; Glutaryl-CoA; Long-chain fatty acid; 1-Hexadecanol; Crotonoyl-CoA; (S)-3-Hydroxybutanoyl-CoA; Alkane; Lauroyl-CoA; Octanoyl-CoA; Tetradecanoyl-CoA; L-Palmitoylcarnitine; 2-trans-Dodecenoyl-CoA; omega-Hydroxy fatty acid; (R)-3-Hydroxybutanoyl-CoA; alpha-Hydroxy fatty acid; (S)-3-Hydroxyhexadecanoyl-CoA; 3-Oxopalmitoyl-CoA; (S)-3-Hydroxytetradecanoyl-CoA; 3-Oxotetradecanoyl-CoA; (S)-3-Hydroxydodecanoyl-CoA; 3-Oxododecanoyl-CoA; (S)-Hydroxydecanoyl-CoA; 3-Oxodecanoyl-CoA; (S)-3-Hydroxyoctanoyl-CoA; 3-Oxooctanoyl-CoA; (S)-Hydroxyhexanoyl-CoA; 3-Oxohexanoyl-CoA; Hexanoyl-CoA; trans-Hex-2-enoyl-CoA; trans-Hexadec-2-enoyl-CoA; trans-Tetradec-2-enoyl-CoA; Decanoyl-CoA; trans-Dec-2-enoyl-CoA; trans-Oct-2-enoyl-CoA; trans,cis-Lauro-2,6-dienoyl-CoA; cis,cis-3,6-Dodecadienoyl-CoA; Long-chain acyl-[acyl-carrier protein]

Modules complete in this genome
beta-Oxidation, acyl-CoA synthesis (M00086)

Related pathways
Citrate cycle (TCA cycle); Fatty acid biosynthesis; Glycerolipid metabolism; Glyoxylate and dicarboxylate metabolism; Butanoate metabolism
